BGIOSGA009504 targets
Oryza sativa Indica Group, PlantRegMap

Method: promoter scan with the factor's binding motif, no further support

Genes with the motif in their promoter (133):
BGIOSGA032427, BGIOSGA012406, BGIOSGA001129, BGIOSGA003483, BGIOSGA040390, BGIOSGA015946, BGIOSGA009200, BGIOSGA029319, BGIOSGA005443, BGIOSGA021763, BGIOSGA021804, BGIOSGA008689, BGIOSGA024156, BGIOSGA031983, BGIOSGA027088, BGIOSGA013662, BGIOSGA036634, BGIOSGA004691, BGIOSGA023099, BGIOSGA014176, BGIOSGA013265, BGIOSGA015297, BGIOSGA031573, BGIOSGA002179, BGIOSGA018551,
BGIOSGA030933, BGIOSGA023799, BGIOSGA033019, BGIOSGA006098, BGIOSGA024775, BGIOSGA000894, BGIOSGA009990, BGIOSGA009103, BGIOSGA012278, BGIOSGA016558, BGIOSGA029045, BGIOSGA037649, BGIOSGA007838, BGIOSGA027859, BGIOSGA017648, BGIOSGA021943, BGIOSGA014509, BGIOSGA033210, BGIOSGA008309, BGIOSGA026661, BGIOSGA007441, BGIOSGA005964, BGIOSGA028901, BGIOSGA029610, BGIOSGA011721,
BGIOSGA017703, BGIOSGA011141, BGIOSGA022888, BGIOSGA033024, BGIOSGA017282, BGIOSGA007700, BGIOSGA027491, BGIOSGA004539, BGIOSGA030586, BGIOSGA027760, BGIOSGA029458, BGIOSGA017293, BGIOSGA013334, BGIOSGA029639, BGIOSGA029676, BGIOSGA006286, BGIOSGA021528, BGIOSGA030796, BGIOSGA009680, BGIOSGA036986, BGIOSGA030004, BGIOSGA003038, BGIOSGA027087, BGIOSGA035128, BGIOSGA010131,
BGIOSGA007176, BGIOSGA023668, BGIOSGA028477, BGIOSGA012536, BGIOSGA026821, BGIOSGA007440, BGIOSGA018946, BGIOSGA008765, BGIOSGA033960, BGIOSGA020367, BGIOSGA012611, BGIOSGA013699, BGIOSGA021524, BGIOSGA037112, BGIOSGA011905, BGIOSGA033289, BGIOSGA012705, BGIOSGA010657, BGIOSGA031098, BGIOSGA038895, BGIOSGA001190, BGIOSGA025590, BGIOSGA026844, BGIOSGA019875, BGIOSGA029171,
BGIOSGA032271, BGIOSGA009753, BGIOSGA015451, BGIOSGA003024, BGIOSGA031221, BGIOSGA014573, BGIOSGA004148, BGIOSGA013474, BGIOSGA002441, BGIOSGA034139, BGIOSGA015220, BGIOSGA027827, BGIOSGA009693, BGIOSGA023238, BGIOSGA035829, BGIOSGA004470, BGIOSGA037126, BGIOSGA009718, BGIOSGA035182, BGIOSGA023284, BGIOSGA012866, BGIOSGA014593, BGIOSGA004254, BGIOSGA015153, BGIOSGA038776,
BGIOSGA029980, BGIOSGA031732, BGIOSGA017270, BGIOSGA032390, BGIOSGA026770, BGIOSGA024366, BGIOSGA038276, BGIOSGA004800
